AGORA2 Staphylococcus pasteuri BAB3: Fructose and mannose metabolism
Organism: Staphylococcus pasteuri BAB3
5 reactions and 5 genes.

- D-Fructose 1-phosphate <=> Dihydroxyacetone phosphate + D-Glyceraldehyde in the cytosol. D-Fructose 1-Phosphate D-Glyceraldehyde-3-Phosphate-Lyase (EC 4.1.2.13), encoded by Staphylococcus_pasteuri_BAB3__.RAST.CDS.1473.
- ATP + D-Fructose => ADP + D-Fructose 6-phosphate + H+ in the cytosol. Hexokinase (D-Fructose:ATP) (EC 2.7.1.1, 2.7.1.4), encoded by Staphylococcus_pasteuri_BAB3__.RAST.CDS.236.
- D-Mannitol 1-phosphate + NAD+ <=> D-Fructose 6-phosphate + H+ + NADH in the cytosol. mannitol-1-phosphate 5-dehydrogenase (EC 1.1.1.17), encoded by Staphylococcus_pasteuri_BAB3__.RAST.CDS.1443.
- D-Mannose 6-phosphate <=> D-Fructose 6-phosphate in the cytosol. Mannose-6-Phosphate Isomerase (EC 5.3.1.8), encoded by Staphylococcus_pasteuri_BAB3__.RAST.CDS.1454.
- D-Mannose 1-phosphate <=> D-Mannose 6-phosphate in the cytosol. Phosphomannomutase (EC 5.4.2.8), encoded by Staphylococcus_pasteuri_BAB3__.RAST.CDS.1718.

Genes: Staphylococcus_pasteuri_BAB3__.RAST.CDS.1473, Staphylococcus_pasteuri_BAB3__.RAST.CDS.236, Staphylococcus_pasteuri_BAB3__.RAST.CDS.1443, Staphylococcus_pasteuri_BAB3__.RAST.CDS.1454, Staphylococcus_pasteuri_BAB3__.RAST.CDS.1718